Nucleotide metabolism > deoxynucleotides > catabolism
Lactuca sativa, MapMan bin assignment (PLAZA 5.0)

Identifier: 6.3.3
Parent bin: Nucleotide metabolism > deoxynucleotides
Child terms with annotated genes: Nucleotide metabolism > deoxynucleotides > catabolism > dCMP deaminase (1); Nucleotide metabolism > deoxynucleotides > catabolism > deoxyguanidine triphosphatase (VEN4) (1)

Nucleotide metabolism > deoxynucleotides > catabolism > dCMP deaminase (1):
- Lsat_1_v5_gn_1_28920

Nucleotide metabolism > deoxynucleotides > catabolism > deoxyguanidine triphosphatase (VEN4) (1):
Lsat_1_v5_gn_8_157280
